Organism: Vicia faba var. faba

Inferred computationally, by protein orthology, from the curated rice pathway; names of forms and residue numbers follow that pathway's proteins.

Steps, following the curated links (steps without a link are placed after those that make their inputs), forming a cycle whose starting point here is arbitrary:

Step 1: UTP--glucose-1-phosphate uridylyltransferase
Equation: PPi + UDP-Glc -> G1P + UTP
Location: cytosol
Catalyst: UTP--glucose-1-phosphate uridylyltransferase, UTP:glucose-1-phosphate uridylyltransferase activity (EC 2.7.7.9)
Where:
  UDP-Glc = UDP-alpha-D-glucose(2-)
  G1P = alpha-D-glucose 1-phosphate(2-)
  UTP--glucose-1-phosphate uridylyltransferase = any of Homologues of UTP--glucose-1-phosphate uridylyltransferase (LOC_OS01G15910.1), Homologues of UTP--glucose-1-phosphate uridylyltransferase (LOC_OS09G38030.1)
  Homologues of UTP--glucose-1-phosphate uridylyltransferase (LOC_OS01G15910.1) = any of Vfaba.Hedin2.R1.Ung067280, Vfaba.Hedin2.R1.2g068000
  Homologues of UTP--glucose-1-phosphate uridylyltransferase (LOC_OS09G38030.1) = any of Vfaba.Hedin2.R1.Ung067280, Vfaba.Hedin2.R1.2g068000, Vfaba.Hedin2.R1.4g233040
Follows, from another pathway: Phosphoglucomutase
Leads to: step 3, step 2
Leads on, in another pathway, to: Phosphoglucomutase; Sucrose-phosphate synthase; Phosphoglucomutase (plastid stroma)

Step 2: UDP-glucose 4-epimerase
Equation: UDP-Gal -> UDP-Glc
Location: cytosol
Catalyst: UDP-glucose 4-epimerase, UDP-glucose 4-epimerase activity (EC 5.1.3.2)
Where:
  UDP-Gal = UDP-alpha-D-galactose(2-)
  UDP-glucose 4-epimerase = any of Homologues of UDP-glucose 4-epimerase (LOC_OS09G35800.1), Homologues of NAD dependent epimerase/dehydratase family protein (LOC_OS09G15420.1)
  Homologues of UDP-glucose 4-epimerase (LOC_OS09G35800.1) = any of Vfaba.Hedin2.R1.1g178880, Vfaba.Hedin2.R1.1g109360, Vfaba.Hedin2.R1.1g178960, Vfaba.Hedin2.R1.1g179000, Vfaba.Hedin2.R1.Ung068320, Vfaba.Hedin2.R1.1g179040, Vfaba.Hedin2.R1.6g167440
  Homologues of NAD dependent epimerase/dehydratase family protein (LOC_OS09G15420.1) = any of Vfaba.Hedin2.R1.1g388080, Vfaba.Hedin2.R1.6g178520
Leads to: step 3, step 1

Step 3: Sucrose synthase
Equation: Fru + UDP-Glc -> Suc + UDP
Location: cytosol
Catalyst: sucrose synthase, sucrose synthase activity (EC 2.4.1.13)
Where:
  Fru = D-fructose
  Suc = sucrose
  sucrose synthase = any of Homologues of sucrose synthase (LOC_OS07G42490.1), Vfaba.Hedin2.R1.1g238280, Homologues of sucrose synthase (LOC_OS03G22120.1)
  Homologues of sucrose synthase (LOC_OS07G42490.1) = any of Vfaba.Hedin2.R1.1g405320, Vfaba.Hedin2.R1.4g205320
  Homologues of sucrose synthase (LOC_OS03G22120.1) = any of Vfaba.Hedin2.R1.3g100880, Vfaba.Hedin2.R1.5g164160
Leads to: step 1

Step 4: Galactokinase
Equation: ATP + Gal -> Gal1P + ADP
Location: cytosol
Catalyst: Vfaba.Hedin2.R1.4g198160, galactokinase activity (EC 2.7.1.6)
Where:
  Gal = aldehydo-D-galactose
  Gal1P = alpha-D-galactose 1-phosphate

Members (18): Vfaba.Hedin2.R1.1g109360, Vfaba.Hedin2.R1.1g178880, Vfaba.Hedin2.R1.1g178960, Vfaba.Hedin2.R1.1g179000, Vfaba.Hedin2.R1.1g179040, Vfaba.Hedin2.R1.1g238280, Vfaba.Hedin2.R1.1g388080, Vfaba.Hedin2.R1.1g405320, Vfaba.Hedin2.R1.2g068000, Vfaba.Hedin2.R1.3g100880, Vfaba.Hedin2.R1.4g198160, Vfaba.Hedin2.R1.4g205320, Vfaba.Hedin2.R1.4g233040, Vfaba.Hedin2.R1.5g164160, Vfaba.Hedin2.R1.6g167440, Vfaba.Hedin2.R1.6g178520, Vfaba.Hedin2.R1.Ung067280, Vfaba.Hedin2.R1.Ung068320

Pathway: Galactose degradation II
Plant Reactome R-VFA-1119452; GO: beta-D-galactose catabolic process via UDP-galactose, Leloir pathway (GO:0033499)

Part of: Carbohydrate metabolism